Methylglyoxal degradation in Arminella tubonensis

Class: Secondary metabolite metabolism. Proteins placed by automatic annotation (unreviewed entries).

Sub-pathway: (R)-lactate from methylglyoxal
Step 2 of 2: hydroxyacylglutathione hydrolase (EC 3.1.2.6). Genes: gloB (CPY51_24690, A0A2W4EBC2)
  an S-(2-hydroxyacyl)glutathione + H2O = a 2-hydroxy carboxylate + glutathione + H(+) [RHEA:21864]
